Urea cycle in Bifidobacterium kashiwanohense DSM 21854
Subsystem of AGORA2 Bifidobacterium kashiwanohense DSM 21854, a genome-scale metabolic model of Bifidobacterium kashiwanohense DSM 21854, version 2.01. It holds 6 reactions and 4 genes.

- 2-acetamido-5-oxopentanoate + Nicotinamide adenine dinucleotide phosphate + hydrogenphosphate <=> N-acetyl-L-gamma-glutamyl phosphate(3-) + proton + Nicotinamide adenine dinucleotide phosphate - reduced in the cytosol. N-acetyl-g-glutamyl-phosphate reductase (EC 1.2.1.38), encoded by g.239945.CDS.1881. MetaNetX MNXR571.
- L-Glutamate 5-semialdehyde => 1-Pyrroline-5-carboxylate + Water + proton in the cytosol. L-Glutamate 5-Semialdehyde Dehydratase (Spontaneous), no gene assigned. Rhea 28237; KEGG R03314; MetaNetX MNXR99897.
- L-citrulline + Water + 2 proton <=> Carbon dioxide + Ammonium + Ornithine in the cytosol. L Citrulline N5 carbamoyldihydrolase, encoded by g.239945.CDS.355. MetaNetX MNXR93673.
- Carbamoyl phosphate + Ornithine <=> L-citrulline + proton + hydrogenphosphate in the cytosol. ornithine carbamoyltransferase (EC 2.1.3.3), encoded by g.239945.CDS.1232. MetaNetX MNXR51003.
- proton + Ornithine => Carbon dioxide + Putrescine in the cytosol. Ornithine Decarboxylase (EC 4.1.1.17), encoded by g.239945.CDS.1312. Rhea 22967; KEGG R00670; MetaNetX MNXR102209.
- S-Adenosylmethioninamine + Putrescine => 5-Methylthioadenosine + proton + Spermidine in the cytosol. Spermidine Synthase (EC 2.5.1.16), no gene assigned. KEGG R01920; MetaNetX MNXR95860.

Genes: g.239945.CDS.1881, g.239945.CDS.355, g.239945.CDS.1232, g.239945.CDS.1312